A KEGG organism pathway
Organism: Octadecabacter sp. SW4 (Prokaryotes > Bacteria > Alphaproteobacteria > Octadecabacter)
Derived from the reference map by orthology, which does not show that the pathway is active here.

## Reactions
  2-Methoxy-6-all-trans-polyprenyl-1,4-benzoquinol => 5-Methoxy-2-methyl-3-(all-trans-polyprenyl)benzene-1,4-diol. S-Adenosyl-L-methionine + 2-Methoxy-6-all-trans-polyprenyl-1,4-benzoquinol <=> S-Adenosyl-L-homocysteine + 5-Methoxy-2-methyl-3-(all-trans-polyprenyl)benzene-1,4-diol (R09737, EC 2.1.1.201). Catalysed by demethylmenaquinone methyltransferase / 2-methoxy-6-polyprenyl-1,4-benzoquinol methylase: ubiE (FTO60_16505).
  Demethylmenaquinol => Menaquinol. Demethylmenaquinol + S-Adenosyl-L-methionine <=> Menaquinol + S-Adenosyl-L-homocysteine (R09736, EC 2.1.1.163). Catalysed by demethylmenaquinone methyltransferase / 2-methoxy-6-polyprenyl-1,4-benzoquinol methylase: ubiE.
  2-Polyprenyl-6-hydroxyphenol => 2-Polyprenyl-6-methoxyphenol. 2-Polyprenyl-6-hydroxyphenol + S-Adenosyl-L-methionine <=> 2-Polyprenyl-6-methoxyphenol + S-Adenosyl-L-homocysteine (R08769, EC 2.1.1.222). Catalysed by 2-polyprenyl-6-hydroxyphenyl methylase / 3-demethylubiquinone-9 3-methyltransferase: ubiG (FTO60_15900).
  2-Polyprenyl-6-methoxyphenol => 2-Methoxy-6-all-trans-polyprenyl-1,4-benzoquinol. 2-Polyprenyl-6-methoxyphenol + Oxygen <=> 2-Methoxy-6-all-trans-polyprenyl-1,4-benzoquinol + H2O (R12658, EC 1.14.13.-). Catalysed by 2-octaprenyl-6-methoxyphenol hydroxylase: FTO60_10740, FTO60_15175.
  3-Demethylubiquinol => Ubiquinol. S-Adenosyl-L-methionine + 3-Demethylubiquinol <=> S-Adenosyl-L-homocysteine + Ubiquinol (R12657, EC 2.1.1.64). Catalysed by 2-polyprenyl-6-hydroxyphenyl methylase / 3-demethylubiquinone-9 3-methyltransferase: ubiG.
  Phylloquinone => Phylloquinol. Phylloquinone + NADH + H+ <=> Phylloquinol + NAD+ (R03816, EC 1.6.5.2). Catalysed by NAD(P)H dehydrogenase (quinone): FTO60_16545, FTO60_16600, FTO60_01480.
  Menaquinone => Menaquinol. Menaquinone + H+ + NADH <=> Menaquinol + NAD+ (R02964, EC 1.6.5.2). Catalysed by NAD(P)H dehydrogenase (quinone): FTO60_16545, FTO60_16600, FTO60_01480.
  2-Polyprenyl-6-methoxyphenol + Oxygen <=> 2-Polyprenyl-6-methoxy-1,4-benzoquinone + H2O (R08773, EC 1.14.13.-). Catalysed by 2-octaprenyl-6-methoxyphenol hydroxylase: FTO60_10740, FTO60_15175.
  2-Polyprenyl-6-methoxy-1,4-benzoquinone + S-Adenosyl-L-methionine <=> 2-Polyprenyl-3-methyl-6-methoxy-1,4-benzoquinone + S-Adenosyl-L-homocysteine (R08774). Catalysed by demethylmenaquinone methyltransferase / 2-methoxy-6-polyprenyl-1,4-benzoquinol methylase: ubiE.

The pathway described above: Ubiquinone and other terpenoid-quinone biosynthesis - Octadecabacter sp. SW4
KEGG pathway oct00130
Class: Metabolism > Metabolism of cofactors and vitamins
